L-valine biosynthesis in Aspergillus niger CBS 513.88

Class: Amino-acid biosynthesis. Proteins placed by automatic annotation (unreviewed entries).

Sub-pathway: L-valine from pyruvate
Step 1 of 4: acetolactate synthase (EC 2.2.1.6). Genes: An16g04170 (A2R7N6)
  2 pyruvate + H(+) = (2S)-2-acetolactate + CO2 [RHEA:25249]
Step 2 of 4: ketol-acid reductoisomerase (NADP(+)) (EC 1.1.1.86); ketol-acid reductoisomerase [NAD(P)(+)] (EC 1.1.1.383). Genes: An09g03940 (A2QU08)
  (2R)-2,3-dihydroxy-3-methylbutanoate + NADP(+) = (2S)-2-acetolactate + NADPH + H(+) [RHEA:22068]
  (2R,3R)-2,3-dihydroxy-3-methylpentanoate + NADP(+) = (S)-2-ethyl-2-hydroxy-3-oxobutanoate + NADPH + H(+) [RHEA:13493]
Step 3 of 4: dihydroxy-acid dehydratase (EC 4.2.1.9). Genes: An18g04160 (A2RAS2)
  (2R)-2,3-dihydroxy-3-methylbutanoate = 3-methyl-2-oxobutanoate + H2O [RHEA:24809]
  (2R,3R)-2,3-dihydroxy-3-methylpentanoate = (S)-3-methyl-2-oxopentanoate + H2O [RHEA:27694]
Step 3 of 4: dihydroxy-acid dehydratase (EC 4.2.1.9). Genes: An03g04520 (A2QGU4), An14g03280 (A2R373), An18g02550 (A2RAB2)
  (2R,3R)-2,3-dihydroxy-3-methylpentanoate = (S)-3-methyl-2-oxopentanoate + H2O [RHEA:27694]
  (2R)-2,3-dihydroxy-3-methylbutanoate = 3-methyl-2-oxobutanoate + H2O [RHEA:24809]

Not placed at a step:
Other members. Genes: An04g01610 (A5AAL4)
